One subsystem of AGORA2 Lactobacillus casei ERR2221303, a genome-scale metabolic model of Lactobacillus casei ERR2221303, version 2.01: 10 reactions and 10 genes.
Reactions are grouped by the subsystem they have in other AGORA2 strains.

- N-acetyl-D-glucosamine 6-phosphate(2-) + H2O → Acetate + D-Glucosamine 6-phosphate in the cytoplasm. N-Acetylglucosamine-6-Phosphate Deacetylase (EC 3.5.1.25), encoded by ERR2221303.contigs.RAST.CDS.1239 or ERR2221303.contigs.RAST.CDS.896.
- D-Glucosamine 6-phosphate + H2O → D-Fructose 6-phosphate + Ammonium in the cytoplasm. Glucosamine-6-Phosphate Deaminase (EC 3.5.99.6), encoded by ERR2221303.contigs.RAST.CDS.1279.
- D-Fructose 6-phosphate + L-glutamine → D-Glucosamine 6-phosphate + L-glutamate in the cytoplasm. Glutamine-Fructose-6-Phosphate Transaminase (EC 2.6.1.16), encoded by ERR2221303.contigs.RAST.CDS.2641.
- N,N-diacetylchitobiose + H2O ⇌ 2 N-acetyl-D-glucosamine in the cytoplasm. Hexosaminidase (EC 3.2.1.52), encoded by ERR2221303.contigs.RAST.CDS.900.
- N-acetyl-D-mannosamine + ATP → N-acetyl-D-mannosamine 6-phosphate(2-) + ADP + H+ in the cytoplasm. N-Acetyl-D-Mannosamine Kinase (EC 2.7.1.60), encoded by ERR2221303.contigs.RAST.CDS.1533.
- N-Acetyl-D-glucosamine 1-phosphate + H+ + UTP → Diphosphate + UDP-N-acetyl-alpha-D-glucosamine(2-) in the cytoplasm. UDP-N-Acetylglucosamine Diphosphorylase (EC 2.7.7.23), encoded by ERR2221303.contigs.RAST.CDS.988 and ERR2221303.contigs.RAST.CDS.988.
- UDP-N-acetyl-alpha-D-glucosamine(2-) ⇌ UDP-N-acetyl-D-mannosamine in the cytoplasm. UDP-N-acetylglucosamine 2-epimerase (EC 5.1.3.14), no gene assigned.
- UDP-N-acetyl-D-mannosamine + Undecaprenyl diphospho N-acetyl-glucosamine ⇌ N-Acetyl-beta-D-mannosaminyl-1,4-N-acetyl-D- glucosaminyldiphosphoundecaprenol + H+ + UDP in the cytoplasm. beta-1,4-N-acetylmannosaminyltransferase (EC 2.4.1.187), no gene assigned.
- UDP-N-acetyl-alpha-D-glucosamine(2-) ⇌ UDP-N-acetyl-D-galactosamine(2-) in the cytoplasm. UDP-N-Acetylglucosamine 4-Epimerase (EC 5.1.3.7), encoded by ERR2221303.contigs.RAST.CDS.889 or ERR2221303.contigs.RAST.CDS.2983.
- Phosphoenolpyruvate + UDP-N-acetyl-alpha-D-glucosamine(2-) ⇌ phosphate + UDP-N-acetyl-3-O-(1-carboxyvinyl)-D-glucosamine in the cytoplasm. UDP-N-acetylglucosamine 1-carboxyvinyltransferase (EC 2.5.1.7), encoded by ERR2221303.contigs.RAST.CDS.975.

Subsystem: Aminosugar metabolism